N-acetylmuramate degradation in Oceanobacillus arenosus

Class: Amino-sugar metabolism. Proteins placed by automatic annotation (unreviewed entries).

Member: N-acetylmuramic acid 6-phosphate etherase (EC 4.2.1.126). Genes: murQ (CWR48_15315, A0A3D8PLV5)
  N-acetyl-D-muramate 6-phosphate + H2O = N-acetyl-D-glucosamine 6-phosphate + (R)-lactate [RHEA:26410]
